Organism: Brassica oleracea
Source: PlantRegMap

Genes with the motif in their promoter (1275):
LOC106338203, LOC106344061, LOC106294702, LOC106323976, LOC106299634, LOC106305121, orf120, LOC106300242, LOC106318179, LOC106306991, LOC106299137, LOC106342241, LOC106344230, LOC106305607, LOC106311729, LOC106309743, LOC106296545, LOC106306725, LOC106319879, LOC106308437, LOC106295629, LOC106336835, LOC106343077, LOC106332267, LOC106314699,
LOC106319406, LOC106300998, LOC106337760, LOC106326299, LOC106336218, LOC106327988, LOC106326153, LOC106317689, LOC106341329, LOC106312103, LOC106308075, LOC106314348, LOC106339861, LOC106298039, LOC106316444, TRNAK-CUU, LOC106318677, LOC106340972, LOC106311905, TRNAP-AGG, LOC106313570, LOC106301373, LOC106342869, LOC106324256, LOC106330119,
LOC106341912, LOC106307920, LOC106311547, LOC106299113, cob, LOC106318283, LOC106298199, LOC106342989, LOC106310763, LOC106306591, TRNAN-GUU, LOC106318341, LOC106316997, LOC106310011, LOC106332716, LOC106328125, LOC106296248, LOC106343273, LOC106303506, LOC106295202, LOC106314925, LOC106328158, LOC106295232, LOC106307517, LOC106312285,
LOC106325982, LOC106331764, LOC106343017, LOC106332503, LOC106327199, LOC106311281, LOC106341547, LOC106312420, LOC106322997, LOC106344724, TRNAR-ACG, LOC106309921, LOC106295533, LOC106335960, LOC106300850, LOC106302405, LOC106344551, LOC106322593, LOC106323470, LOC106327586, LOC106331284, LOC106333910, LOC106323398, LOC106340902, LOC106308006,
LOC106324744, LOC106340410, LOC106305046, LOC106340069, LOC106301119, LOC106330148, LOC106329888, LOC106300007, LOC106299673, LOC106315272, LOC106292988, LOC106331843, LOC106313670, LOC106319225, LOC106308149, LOC106293637, LOC106328735, LOC106296426, LOC106334544, LOC106323836, LOC106310614, LOC106311783, LOC106293882, LOC106313325, LOC106313626,
LOC106305637, LOC106329717, LOC106307877, LOC106306506, LOC106332184, LOC106314441, LOC106339105, LOC106338664, LOC106302798, LOC106339220, LOC106327090, LOC106301473, LOC106336013, LOC106306823, LOC106304935, LOC106307878, LOC106316852, LOC106335742, LOC106313448, LOC106331269, LOC106342912, LOC106327030, LOC106317139, LOC106344707, LOC106315460,
LOC106297871, LOC106298800, LOC106293010, LOC106311606, LOC106313227, LOC106309469, LOC106341521, LOC106343718, LOC106315473, LOC106335125, LOC106294288, LOC106330274, LOC106344820, LOC106317487, LOC106309695, LOC106320327, LOC106319415, LOC106317147, LOC106306359, LOC106340580, LOC106331164, LOC106298521, LOC106296875, LOC106309312, LOC106296824,
LOC106296009, LOC106332699, LOC106335322, LOC106296319, LOC106298406, LOC106316592, LOC106302919, LOC106333396, LOC106318074, LOC106318924, LOC106304553, LOC106295021, LOC106327086, LOC106305349, LOC106310571, LOC106313612, LOC106306644, LOC106334859, TRNAP-UGG, LOC106307707, LOC106310828, LOC106301708, LOC106314162, LOC106301387, LOC106307136,
LOC106309744, LOC106337089, LOC106300963, LOC106303542, LOC106297993, LOC106319127, LOC106292793, LOC106340811, LOC106312144, LOC106336627, LOC106321027, LOC106338736, LOC106304292, LOC106310268, LOC106344418, LOC106323644, LOC106306662, LOC106329392, LOC106341639, LOC106308113, LOC106296409, LOC106333563, LOC106295442, LOC106333193, LOC106326228,
LOC106315109, LOC106343547, LOC106316990, LOC106319422, LOC106298525, LOC106322761, LOC106332204, LOC106304021, LOC106337171, LOC106325598, LOC106303571, LOC106304378, LOC106339335, LOC106335623, LOC106310123, LOC106313245, LOC106309477, LOC106331654, LOC106310855, LOC106340302, LOC106306700, LOC106337298, LOC106318022, LOC106331131, LOC106295320,
LOC106307213, LOC106307095, LOC106330477, LOC106325466, LOC106328729, LOC106316599, LOC106313287, LOC106331262, LOC106303512, LOC106335932, LOC106308965, LOC106327693, LOC106338184, LOC106339983, LOC106297956, TRNAA-AGC, LOC106323150, LOC106329174, LOC106306719, LOC106337704, LOC106302372, LOC106331132, LOC106299289, LOC106302668, LOC106307093,
LOC106292578, LOC106339750, LOC106292406, LOC106297908, LOC106297181, LOC106337094, LOC106343967, LOC106313487, LOC106306822, LOC106342719, LOC106299663, LOC106315631, LOC106333721, LOC106296540, LOC106326356, LOC106334083, LOC106293444, LOC106330312, LOC106303180, LOC106340273, LOC106333051, LOC106321531, LOC106316967, LOC106339593, LOC106326899,
LOC106305656, LOC106332572, LOC106298777, LOC106311995, LOC106293128, LOC106302898, LOC106341914, LOC106304968, LOC106315872, LOC106314072, LOC106319307, LOC106312624, LOC106311156, LOC106301240, LOC106298169, LOC106330295, LOC106306646, LOC106341861, LOC106328381, LOC106315713, LOC106327440, LOC106295797, LOC106336216, LOC106335180, LOC106341583,
LOC106321076, LOC106301760, LOC106334324, LOC106317776, LOC106320532, LOC106341189, LOC106298654, LOC106319489, LOC106302648, LOC106320366, LOC106341911, LOC106309719, LOC106338418, LOC106305807, LOC106338607, LOC106312362, LOC106298598, LOC106345135, LOC106322852, LOC106331518, LOC106331724, LOC106306686, LOC106301100, LOC106307408, LOC106328014,
LOC106333846, LOC106332493, LOC106335230, LOC106340556, LOC106297321, LOC106302828, LOC106338960, LOC106306448, LOC106326426, LOC106293904, LOC106300894, LOC106306778, LOC106310237, LOC106301369, LOC106340924, LOC106301516, LOC106335402, LOC106298523, LOC106339426, LOC106312759, LOC106328865, LOC106333135, LOC106310654, LOC106344245, LOC106333571,
LOC106317598, LOC106304158, LOC106332578, LOC106339803, LOC106293560, LOC106317699, LOC106305510, LOC106301530, LOC106313244, rps4, LOC106336971, LOC106304160, LOC106337195, LOC106338514, LOC106305164, LOC106308497, LOC106335800, LOC106297905, LOC106335888, LOC106307617, LOC106313271, LOC106322719, LOC106315308, LOC106340533, LOC106340688,
LOC106295619, LOC106317530, LOC106315853, LOC106308425, LOC106332973, LOC106336000, LOC106337023, LOC106343469, LOC106334999, LOC106322931, LOC106321565, LOC106338723, LOC106292688, LOC106337552, LOC106325542, LOC106338243, LOC106293808, LOC106323154, LOC106315062, LOC106309500, LOC106334084, LOC106314710, LOC106301500, LOC106320768, LOC106325649,
LOC106333948, LOC106340950, LOC106335973, LOC106333086, LOC106318702, LOC106344497, LOC106325421, LOC106314315, LOC106333831, LOC106321449, LOC106343542, LOC106329337, LOC106294090, LOC106322912, LOC106322418, LOC106318850, LOC106331755, LOC106312406, LOC106324312, LOC106318423, LOC106295162, LOC106320667, LOC106311879, LOC106316059, LOC106320717,
LOC106323698, LOC106335864, LOC106324542, LOC106301283, LOC106309514, LOC106308231, LOC106333379, LOC106299736, LOC106311937, LOC106293770, LOC106331230, LOC106309112, LOC106333296, LOC106293153, LOC106305709, LOC106313958, LOC106332720, LOC106318279, LOC106300778, LOC106297924, LOC106322465, LOC106304721, LOC106320441, LOC106328291, LOC106310735,
LOC106329112, LOC106309662, LOC106309415, LOC106303287, LOC106311842, LOC106299168, LOC106298922, LOC106343993, LOC106342812, LOC106326527, LOC106332137, LOC106339738, LOC106313913, LOC106324297, LOC106336566, LOC106320083, LOC106313024, LOC106310585, LOC106343627, LOC106293787, LOC106292209, LOC106334774, LOC106311902, LOC106311782, LOC106323674,
LOC106318063, LOC106309376, LOC106298217, LOC106328687, LOC106327188, LOC106310241, LOC106329624, LOC106325435, LOC106315470, LOC106309299, LOC106340471, LOC106335827, LOC106308801, LOC106327889, LOC106325822, LOC106316935, LOC106332148, LOC106313577, LOC106325798, LOC106304499, LOC106300578, LOC106310588, LOC106326239, LOC106293862, LOC106294075,
LOC106325420, LOC106341422, LOC106335389, LOC106328866, LOC106320228, LOC106333360, LOC106296939, LOC106344397, LOC106325872, LOC106341870, LOC106309008, LOC106335119, LOC106310388, LOC106299028, LOC106295408, LOC106334009, LOC106327476, LOC106342347, LOC106323599, LOC106341215, LOC106332695, LOC106312423, LOC106298826, LOC106324973, LOC106344499,
LOC106293888, LOC106338689, LOC106303715, LOC106299915, LOC106312457, LOC106304026, LOC106294347, LOC106295785, LOC106335291, LOC106309450, LOC106330355, LOC106335432, LOC106299165, LOC106293690, LOC106302498, LOC106328794, LOC106323152, LOC106293723, LOC106340360, LOC106316867, LOC106304427, LOC106323887, LOC106324026, LOC106305597, LOC106321454,
LOC106331296, LOC106304582, LOC106300627, LOC106302015, LOC106317106, LOC106312604, LOC106339496, LOC106343533, LOC106314804, LOC106341679, LOC106314622, LOC106325099, LOC106332935, LOC106316851, LOC106324429, LOC106307528, LOC106339400, LOC106312892, LOC106333779, LOC106297894, LOC106317906, LOC106297333, LOC106310807, LOC106307680, LOC106324879,
LOC106334671, LOC106323456, LOC106313321, LOC106303105, LOC106342657, LOC106304643, LOC106323606, LOC106318645, LOC106340936, LOC106301944, LOC106333863, LOC106326453, LOC106324123, LOC106294100, LOC106313997, LOC106335344, LOC106341648, LOC106325402, LOC106338469, LOC106307303, LOC106327486, LOC106336198, LOC106292399, LOC106334261, LOC106292666,
LOC106310554, LOC106310667, LOC106325219, LOC106313897, LOC106294070, LOC106326919, LOC106324793, LOC106340065, LOC106327735, LOC106308171, LOC106333792, LOC106317002, LOC106303060, LOC106308178, LOC106315550, LOC106296367, LOC106319220, LOC106306880, LOC106327605, LOC106299640, LOC106302530, LOC106319161, LOC106308166, LOC106340281, LOC106321538,
LOC106310189, LOC106325744, LOC106311116, LOC106293384, LOC106297913, LOC106320633, LOC106331040, LOC106293841, LOC106337682, LOC106337428, LOC106317757, LOC106335312, LOC106340264, LOC106344419, LOC106316319, LOC106329015, LOC106333291, LOC106293666, LOC106326759, LOC106312312, LOC106322490, LOC106322610, LOC106306431, LOC106305036, LOC106293000,
LOC106298247, LOC106318223, LOC106321077, LOC106316671, LOC106306688, LOC106294628, LOC106301901, LOC106326354, LOC106328267, LOC106317320, LOC106328753, LOC106294370, LOC106314949, LOC106338293, LOC106306504, LOC106325575, LOC106339075, LOC106329491, LOC106332330, LOC106338867, LOC106340401, LOC106323386, LOC106295354, LOC106327183, LOC106336316,
LOC106294465, LOC106310204, LOC106323085, LOC106324759, LOC106312561, LOC106293661, LOC106339934, LOC106327734, LOC106330745, LOC106318939, LOC106334915, LOC106318393, LOC106318659, LOC106314094, LOC106295900, LOC106310787, LOC106339821, LOC106316269, LOC106301846, LOC106298334, LOC106304356, LOC106314024, LOC106333882, LOC106326900, LOC106300761,
LOC106294631, LOC106337597, LOC106324685, LOC106299813, LOC106339409, LOC106315647, LOC106305831, LOC106343261, LOC106328450, LOC106310457, LOC106316560, LOC106333304, LOC106310290, LOC106328168, LOC106337212, LOC106343883, LOC106329085, LOC106329288, LOC106335562, LOC106316982, LOC106319506, LOC106311270, LOC106298839, LOC106301506, LOC106310963,
LOC106304668, LOC106298871, LOC106331482, LOC106307804, LOC106316387, LOC106336117, LOC106310298, LOC106300174, TRNAF-GAA, LOC106342424, LOC106311073, LOC106345101, LOC106314586, LOC106323279, LOC106314541, LOC106310650, LOC106327660, LOC106325914, LOC106332469, LOC106332027, LOC106320811, LOC106312979, LOC106300810, LOC106343195, LOC106303664,
LOC106314606, LOC106342497, LOC106343634, LOC106330623, LOC106334923, LOC106331976, LOC106301209, LOC106325732, TRNAQ-UUG, LOC106321015, LOC106316149, LOC106337958, LOC106296705, LOC106343397, LOC106336226, LOC106292263, LOC106325709, LOC106306373, LOC106323218, LOC106325276, LOC106312596, LOC106295474, LOC106310676, LOC106314840, LOC106303619,
LOC106307581, LOC106329855, LOC106324505, LOC106293067, LOC106326360, LOC106330432, LOC106326598, LOC106343410, LOC106329493, LOC106302370, LOC106306156, LOC106344179, LOC106339058, LOC106332868, LOC106298621, LOC106329854, LOC106293567, LOC106326244, LOC106330725, LOC106327500, LOC106318932, LOC106316030, LOC106331242, LOC106325048, LOC106344837,
LOC106308704, LOC106333469, LOC106344821, LOC106307853, LOC106341395, LOC106303536, LOC106322691, LOC106332056, LOC106308067, LOC106331432, LOC106307043, LOC106324387, LOC106344165, LOC106329088, LOC106302939, LOC106310415, LOC106308143, LOC106292675, LOC106313074, LOC106313040, LOC106340738, LOC106301581, LOC106325267, LOC106298557, LOC106342407,
LOC106333189, LOC106298220, LOC106300931, LOC106333050, TRNAR-UCU, LOC106342310, LOC106319597, LOC106330162, LOC106318287, LOC106331112, LOC106323418, LOC106326294, LOC106310795, LOC106311966, LOC106300918, LOC106341749, LOC106302831, LOC106306017, LOC106294017, LOC106329363, LOC106313391, LOC106292322, LOC106316104, LOC106321325, LOC106315881,
LOC106342564, LOC106292896, LOC106331844, LOC106297211, LOC106310075, LOC106296217, LOC106341303, LOC106333630, LOC106341438, LOC106307494, LOC106307582, LOC106332167, LOC106331350, LOC106300543, LOC106305025, LOC106310928, LOC106328782, LOC106305750, LOC106336811, LOC106342362, LOC106331005, LOC106295848, LOC106305009, LOC106331519, LOC106293982,
LOC106338442, LOC106343753, LOC106322651, LOC106320299, LOC106342883, LOC106317387, LOC106302160, LOC106312082, LOC106302706, LOC106336748, LOC106325491, LOC106319618, LOC106300516, LOC106319053, LOC106330331, LOC106335849, LOC106309774, LOC106317643, LOC106316146, LOC106333057, LOC106324802, LOC106308237, LOC106336819, atp1, LOC106342558,
LOC106307489, LOC106293375, LOC106292650, LOC106329480, LOC106338014, LOC106311362, LOC106320105, LOC106305549, LOC106299308, LOC106308357, LOC106314428, LOC106322762, LOC106303310, LOC106333662, LOC106312302, LOC106298061, LOC106292336, LOC106332258, LOC106335974, LOC106329422, LOC106301847, LOC106319624, LOC106336991, LOC106309455, LOC106305158,
LOC106341956, LOC106334785, LOC106324389, LOC106299900, LOC106335660, LOC106340229, LOC106295527, LOC106323659, LOC106304383, LOC106311182, LOC106299958, LOC106324870, LOC106310981, LOC106327019, LOC106323314, LOC106341291, LOC106316436, LOC106328699, LOC106338651, LOC106296464, LOC106303032, LOC106306839, LOC106292740, LOC106302233, LOC106342510,
LOC106336901, LOC106293077, LOC106312479, LOC106292211, LOC106310020, LOC106333367, LOC106327456, LOC106313425, LOC106323572, LOC106307441, LOC106341806, LOC106333022, LOC106306858, LOC106304817, LOC106309208, LOC106322492, LOC106338069, LOC106344568, LOC106343914, LOC106326738, LOC106328367, LOC106310872, LOC106319916, LOC106340463, LOC106311460,
LOC106294557, LOC106314068, LOC106339532, LOC106338082, LOC106315113, LOC106317583, LOC106294708, LOC106343903, LOC106309867, LOC106327054, LOC106344469, LOC106319738, LOC106293098, LOC106302270, LOC106313469, LOC106304830, LOC106308514, LOC106317468, LOC106294703, LOC106343801, LOC106305716, LOC106325244, LOC106299881, LOC106317812, LOC106327525,
LOC106330932, LOC106303465, LOC106331480, LOC106331742, LOC106326242, LOC106320312, LOC106306754, TRNAV-CAC, LOC106313982, LOC106294228, LOC106301592, LOC106294106, LOC106343286, LOC106323578, LOC106344436, LOC106294923, LOC106304967, LOC106308947, LOC106326112, LOC106308281, LOC106328848, LOC106307771, LOC106324175, LOC106305710, LOC106340968,
LOC106333702, LOC106315920, LOC106304019, LOC106328173, LOC106341952, LOC106303369, LOC106298527, LOC106307997, LOC106330349, LOC106333169, LOC106319680, LOC106307583, LOC106304765, LOC106316112, LOC106337289, LOC106293510, LOC106334828, LOC106325869, LOC106327267, LOC106342950, LOC106344522, LOC106327648, LOC106306668, LOC106328035, LOC106320104,
LOC106315351, LOC106337215, LOC106333793, LOC106342639, LOC106329186, LOC106295278, LOC106294196, LOC106293456, LOC106341539, LOC106304447, LOC106317267, LOC106339226, LOC106305422, LOC106318171, LOC106339169, LOC106301403, LOC106341307, LOC106329698, LOC106310706, LOC106308936, LOC106329889, LOC106310006, LOC106327275, LOC106300325, LOC106328388,
LOC106320154, LOC106334948, LOC106294305, LOC106341607, LOC106322979, LOC106341816, LOC106309989, LOC106301051, LOC106327007, LOC106297762, LOC106319524, LOC106311230, LOC106343222, LOC106296619, TRNAP-CGG, LOC106317983, LOC106309968, LOC106338855, LOC106296330, LOC106337964, LOC106336302, LOC106295324, LOC106336438, LOC106343253, LOC106309372,
LOC106293774, LOC106326490, LOC106309434, LOC106333511, LOC106294401, LOC106319759, LOC106309245, LOC106342907, LOC106300134, LOC106311853, LOC106300210, LOC106309012, LOC106313548, LOC106305511, LOC106308320, LOC106328587, LOC106321521, LOC106340445, LOC106339074, LOC106328449, LOC106333761, LOC106311540, LOC106339302, LOC106316469, LOC106300408,
LOC106299207, LOC106329468, LOC106338564, LOC106300041, LOC106294257, LOC106333976, LOC106337962, LOC106343717, LOC106314600, LOC106306178, LOC106343521, LOC106324192, LOC106316756, LOC106312515, LOC106294683, LOC106324925, LOC106314146, TRNAS-GCU, LOC106329087, LOC106345021, LOC106320160, LOC106341214, LOC106323847, LOC106332489, LOC106301504,
LOC106324749, LOC106330172, LOC106316673, LOC106294492, LOC106295057, LOC106313767, LOC106297087, LOC106293396, LOC106311840, LOC106334846, LOC106326710, LOC106338565, LOC106309278, LOC106313392, LOC106344799, LOC106344012, LOC106336787, LOC106325873, LOC106295819, LOC106306471, LOC106313755, LOC106318062, LOC106313935, LOC106332177, LOC106344982,
LOC106340555, LOC106300308, LOC106311254, LOC106300331, LOC106316797, LOC106310214, LOC106321894, LOC106320361, LOC106325475, LOC106327904, LOC106336721, LOC106332899, LOC106293701, LOC106334465, LOC106295522, LOC106331933, LOC106295979, LOC106333174, LOC106302957, LOC106294050, LOC106318383, LOC106298341, LOC106315443, LOC106343334, LOC106306480,
LOC106302075, LOC106313439, LOC106315731, LOC106317168, LOC106323331, LOC106311720, LOC106313362, LOC106333072, LOC106305341, LOC106311667, LOC106341904, LOC106301374, LOC106320840, LOC106293786, LOC106312713, LOC106293262, LOC106319425, LOC106339552, LOC106329147, LOC106309736, LOC106301392, LOC106329417, LOC106332297, LOC106312157, LOC106324964,
LOC106326923, LOC106302302, LOC106300519, LOC106321304, LOC106343822, LOC106311253, LOC106340180, LOC106324337, LOC106309999, LOC106330747, LOC106330990, LOC106338600, LOC106313696, LOC106325681, LOC106296497, LOC106330394, LOC106295752, LOC106320658, LOC106307189, LOC106302759, LOC106305955, LOC106296447, LOC106327487, LOC106316708, LOC106313512

Regulon: LOC106317132 targets
